Steroid degradation in Enterobacter chuandaensis
Subsystem of 2339233.3 (emmamglass/ProbioticsAndWomensHealth), a genome-scale metabolic model of Enterobacter chuandaensis. It holds 3 reactions and 3 genes.
The model file names no subsystems; reactions are grouped by the subsystem or pathway that their identifiers have in BiGG, VMH, KEGG or MetaCyc, so a group may be only a fragment of its pathway.
The model names genes by KEGG entries, such as nov:TQ38_006875. These are probably homologs, not this organism's own genes.

- 3-HSA + O2 + FMNH2 → 3,4-Dihydroxy-9,10-secoandrosta-1,3,5(10)-triene-9,17-dione + H2O + FMN in the cytosol. 3-Hydroxy-9,10-Secoandrosta-1,3,5(10)-Triene-9,17-Dione,Fmnh2:Oxygen Oxidoreductase (EC 1.14.14.12), encoded by nov:TQ38_006875.
- 5-Androstene-3,17-dione ⇌ Androstenedione in the cytosol. 5-androstene-3,17-dione delta5-delta4-isomerase (EC 5.3.3.1), encoded by thu:AC731_018315.
- 1,4-Androstadiene-3,17-dione + NADH + O2 + H+ → 9alpha-Hydroxyandrosta-1,4-diene-3,17-dione + H2O + NAD in the cytosol. Androsta-1,4-Diene-3,17-Dione,Nadh:Oxygen Oxidoreductase (9Alpha-Hydroxylating) (EC 1.14.13.142), encoded by aql:BXU06_10045.

Genes: nov:TQ38_006875, thu:AC731_018315, aql:BXU06_10045